cellulose biosynthesis

Organism: Solanum pennellii
Source: SpennelliiCyc enzyme list, placed on PMN pathways by enzyme name (computationally predicted pathway/genome database)

Reactions in order:
1. UDP-α-D-glucose + cellulose => cellulose + UDP (EC 2.4.1.12; CELLULOSE-SYNTHASE-UDP-FORMING-RXN)
   enzyme: cellulose synthase, encoded by Sopen07g001940, Sopen12g029180, Sopen07g022970, Sopen07g025410, Sopen07g033870, Sopen02g021220, Sopen08g006390, Sopen08g007520, Sopen03g001480, Sopen08g030880, Sopen08g030890, Sopen09g028610, Sopen09g032500, Sopen04g027640, Sopen04g028960, Sopen11g001530, Sopen01g034270, Sopen12g007310, Sopen12g007670

Genes (19): Sopen07g001940, Sopen12g029180, Sopen07g022970, Sopen07g025410, Sopen07g033870, Sopen02g021220, Sopen08g006390, Sopen08g007520, Sopen03g001480, Sopen08g030880, Sopen08g030890, Sopen09g028610, Sopen09g032500, Sopen04g027640, Sopen04g028960, Sopen11g001530, Sopen01g034270, Sopen12g007310, Sopen12g007670

Identifier: PWY-1001
Pathway class: Primary Cell Wall; Polysaccharide Biosynthesis; Secondary Cell Wall
Evidence in the reference record: experimental

Summary (from the reference record of this pathway):
Cellulose is present universally in the cell walls of plants. It accounts for about 20% (by weight) of the primary cell walls and about 50% of the secondary cell walls. The primary structure of cellulose is a linear array of D-glucose joined by beta (1,4) glycosyl linkage. The biosynthesis of cellulose is catalyzed by the cellulose synthase enzyme complex which is visualized as rosettes located in the plasma membrane. It is proposed that each rosette is composed of six subunits, and each rosette subunit in turn is composed of 6 cellulose synthases. Each individual cellulose synthase catalyzes the formation of one glucan chain which then associates with neighbor chains of the same rosette to form cellulose microfibrils [PMID 12514238]. In Arabidopsis, at least six cellulose synthase genes were shown to be required in cellulose synthesis. CesA1, CesA3, and CesA6 are involved in cellulose biosynthesis in the primary walls. CesA4, CesA7, and CesA8 are involved in cellulose synthesis in the secondary walls. Mutant and mutant complementation analysis indicate that these isoforms of cellulose synthase are not functionally redundant. UDP-glucose channeled from sucrose degradation is the substrate for cellulose synthesis. It was hypothesized that cellulose synthesis needs a primer. Recent work in cotton has shown that sitosterol-beta-glucose can serve as a primer. UDP-glucose can be used to form sterol cellodextrins from sitosterol-beta-glucose, presumably catalyzed by a cellulose synthase [PMID 11778054]. In addition to cellulose synthase, endo-1,4-beta-glucanase is also required in cellulose biosynthesis. It is possibly involved in trimming off defective glucans from the growing microfibrils, or cleaving off the sitosterol-beta-glucose primer from the growing glucan chains [PMID 11351091].
